Pentose phosphate pathway in Lentibacillus amyloliquefaciens

Class: Carbohydrate degradation. Proteins placed by automatic annotation (unreviewed entries).

Sub-pathway: D-ribose 5-phosphate from D-ribulose 5-phosphate (non-oxidative stage)
Step 1 of 1: ribose-5-phosphate isomerase (EC 5.3.1.6). Genes: rpiA (AOX59_17900, A0A0U4FIB9)
  aldehydo-D-ribose 5-phosphate = D-ribulose 5-phosphate [RHEA:14657]

Sub-pathway: D-glyceraldehyde 3-phosphate and beta-D-fructose 6-phosphate from D-ribose 5-phosphate and D-xylulose 5-phosphate (non-oxidative stage)
Step 2 of 3: transaldolase (EC 2.2.1.2). Genes: tal (AOX59_15595, A0A0U4FMJ5)
  D-sedoheptulose 7-phosphate + D-glyceraldehyde 3-phosphate = D-erythrose 4-phosphate + beta-D-fructose 6-phosphate [RHEA:17053]
